Clusters of the STRING functional association network
Organism: Diploscapter pachys

Mixed, incl. Transport of organic anions, and Acetyltransferase (GNAT) domain: WR25_09946 (Solute carrier organic anion transporter family member); WR25_22816 (Peptidase S1 domain-containing protein); WR25_00568 (MFS domain-containing protein); WR25_09835 (N-acetyltransferase domain-containing protein); WR25_08437 (Glyco_hydro_15 domain-containing protein); WR25_12817 (MFS domain-containing protein); WR25_03205 (MFS domain-containing protein); WR25_17712 (Uncharacterized protein); WR25_18262 (Solute carrier organic anion transporter family member); WR25_17769 (Kazal-like domain-containing protein); WR25_09102 (Kazal-like domain-containing protein)
Transport of organic anions, and Monocarboxylic acid transmembrane transporter activity: WR25_22816 (Peptidase S1 domain-containing protein); WR25_00568 (MFS domain-containing protein); WR25_12817 (MFS domain-containing protein); WR25_03205 (MFS domain-containing protein); WR25_17769 (Kazal-like domain-containing protein); WR25_09102 (Kazal-like domain-containing protein)
Phosphorylase kinase complex, and EF-hand, calcium binding motif: WR25_19554 (Protein kinase domain-containing protein); WR25_10600 (Protein kinase domain-containing protein); WR25_14685 (Uncharacterized protein); WR25_09494 (Uncharacterized protein); WR25_24343 (Phosphorylase b kinase regulatory subunit); WR25_01197 (Phosphorylase b kinase regulatory subunit); WR25_10127 (Phosphorylase b kinase regulatory subunit)
Mixed, incl. Na,K-Atpase Interacting protein, and Lumenal side of membrane: WR25_09645 (Uncharacterized protein); WR25_19053 (Uncharacterized protein); WR25_25056 (Uncharacterized protein); WR25_14853 (Uncharacterized protein); WR25_01887 (Ion_trans_2 domain-containing protein); WR25_21687 (Uncharacterized protein); WR25_06944 (G_PROTEIN_RECEP_F1_2 domain-containing protein); WR25_12989 (Solute carrier organic anion transporter family member); WR25_22434 (SSD domain-containing protein); WR25_11209 (SSD domain-containing protein); WR25_08312 (Uncharacterized protein); WR25_10953 (Uncharacterized protein)
Transport of organic anions, and Monocarboxylic acid transmembrane transporter activity: WR25_25056 (Uncharacterized protein); WR25_14853 (Uncharacterized protein); WR25_01887 (Ion_trans_2 domain-containing protein); WR25_21687 (Uncharacterized protein); WR25_06944 (G_PROTEIN_RECEP_F1_2 domain-containing protein); WR25_12989 (Solute carrier organic anion transporter family member)
Heme biosynthesis, and Vibrio cholerae infection: WR25_03431 (Uncharacterized protein); WR25_23301 (ER lumen protein-retaining receptor); WR25_04261 (RING-CH-type domain-containing protein); WR25_06478 (Uncharacterized protein); WR25_24381 (Uncharacterized protein)
Endoribonuclease XendoU, and Cleft lip and palate transmembrane 1: WR25_11139 (Ribonuclease); WR25_18561 (XendoU domain-containing protein); WR25_05350 (PEP-utilizers domain-containing protein); WR25_18705 (XendoU domain-containing protein); WR25_17362 (Uncharacterized protein); WR25_03184 (Uncharacterized protein); WR25_12697 (Uncharacterized protein)
Mixed, incl. Hemopexin-like repeats, and Amoebiasis: WR25_04834 (Uncharacterized protein); WR25_23621 (Uncharacterized protein); WR25_09565 (Uncharacterized protein); WR25_22913 (C2H2-type domain-containing protein); WR25_00954 (C2H2-type domain-containing protein); WR25_13774 (Uncharacterized protein); WR25_26766 (Uncharacterized protein); WR25_17962 (Uncharacterized protein); WR25_25704 (SCAPER_N domain-containing protein); WR25_21870 (Calponin-homology (CH) domain-containing protein)
Mixed, incl. Female gonad development, and Inhibitor of apoptosis-promoting Bax1: WR25_09565 (Uncharacterized protein); WR25_00954 (C2H2-type domain-containing protein); WR25_26766 (Uncharacterized protein); WR25_17962 (Uncharacterized protein); WR25_25704 (SCAPER_N domain-containing protein)
Mixed, incl. Reverse transcriptase (RNA-dependent DNA polymerase), and aminoacyl-tRNA hydrolase activity: WR25_23973 (Reverse transcriptase domain-containing protein); WR25_15901 (Reverse transcriptase domain-containing protein); WR25_11507 (Uncharacterized protein); WR25_22302 (Reverse transcriptase domain-containing protein); WR25_18382 (Uncharacterized protein); WR25_16656 (ShKT domain-containing protein); WR25_20142 (Uncharacterized protein); WR25_23864 (Reverse transcriptase domain-containing protein); WR25_04716 (Uncharacterized protein); WR25_04717 (Uncharacterized protein); WR25_17504 (Uncharacterized protein); WR25_24981 (Uncharacterized protein); WR25_16444 (Uncharacterized protein); WR25_22489 (Uncharacterized protein); WR25_08256 (BSD domain-containing protein); WR25_24464 (Uncharacterized protein); WR25_18084 (Uncharacterized protein); WR25_06821 (Reverse transcriptase domain-containing protein); WR25_21864 (Uncharacterized protein); WR25_15634 (Reverse transcriptase domain-containing protein)
Mixed, incl. Reverse transcriptase (RNA-dependent DNA polymerase), and SWR1-complex protein 5/Craniofacial development protein 1/2: WR25_11507 (Uncharacterized protein); WR25_16656 (ShKT domain-containing protein); WR25_20142 (Uncharacterized protein); WR25_23864 (Reverse transcriptase domain-containing protein); WR25_24981 (Uncharacterized protein); WR25_22489 (Uncharacterized protein); WR25_06821 (Reverse transcriptase domain-containing protein); WR25_15634 (Reverse transcriptase domain-containing protein)
TMEM14 family, and Cytochrome c oxidase assembly protein COX16: WR25_18382 (Uncharacterized protein); WR25_04716 (Uncharacterized protein); WR25_04717 (Uncharacterized protein); WR25_17504 (Uncharacterized protein); WR25_24464 (Uncharacterized protein); WR25_21864 (Uncharacterized protein)
Peroxisomal transport, and Mpv17/PMP22: WR25_06487 (Uncharacterized protein); WR25_26179 (Battenin); WR25_25662 (Saposin B-type domain-containing protein); WR25_02210 (Uncharacterized protein); WR25_09893 (Uncharacterized protein); WR25_13562 (ABC transporter domain-containing protein); WR25_14417 (Uncharacterized protein); WR25_23239 (RING-type domain-containing protein); WR25_18188 (Uncharacterized protein); WR25_09869 (Pex14_N domain-containing protein); WR25_25036 (Uncharacterized protein); WR25_05806 (Pex14_N domain-containing protein); WR25_26299 (Glycylpeptide N-tetradecanoyltransferase); WR25_16430 (Pex2_Pex12 domain-containing protein); WR25_12967 (Uncharacterized protein); WR25_14233 (SH3 domain-containing protein); WR25_27067 (ABC transmembrane type-1 domain-containing protein); WR25_00016 (Glycylpeptide N-tetradecanoyltransferase); WR25_04633 (RING-type domain-containing protein); WR25_15347 (Uncharacterized protein); WR25_02164 (Uncharacterized protein); WR25_23443 (RING-type domain-containing protein); WR25_09839 (SH3 domain-containing protein); WR25_24187 (7TM_GPCR_Srx domain-containing protein); WR25_25003 (7TM_GPCR_Srx domain-containing protein); WR25_16594 (Battenin); WR25_03300 (Uncharacterized protein); WR25_00342 (Uncharacterized protein); WR25_24518 (ABC transmembrane type-1 domain-containing protein); WR25_14450 (Uncharacterized protein); WR25_24964 (Uncharacterized protein); WR25_17756 (Battenin); WR25_26223 (Uncharacterized protein); WR25_24020 (Uncharacterized protein); WR25_21903 (Battenin); WR25_23146 (Uncharacterized protein); WR25_18961 (Uncharacterized protein)
Peroxisomal transport, and Mpv17/PMP22: WR25_06487 (Uncharacterized protein); WR25_25662 (Saposin B-type domain-containing protein); WR25_02210 (Uncharacterized protein); WR25_09893 (Uncharacterized protein); WR25_13562 (ABC transporter domain-containing protein); WR25_14417 (Uncharacterized protein); WR25_23239 (RING-type domain-containing protein); WR25_18188 (Uncharacterized protein); WR25_09869 (Pex14_N domain-containing protein); WR25_25036 (Uncharacterized protein); WR25_05806 (Pex14_N domain-containing protein); WR25_26299 (Glycylpeptide N-tetradecanoyltransferase); WR25_16430 (Pex2_Pex12 domain-containing protein); WR25_14233 (SH3 domain-containing protein); WR25_27067 (ABC transmembrane type-1 domain-containing protein); WR25_00016 (Glycylpeptide N-tetradecanoyltransferase); WR25_04633 (RING-type domain-containing protein); WR25_15347 (Uncharacterized protein); WR25_02164 (Uncharacterized protein); WR25_23443 (RING-type domain-containing protein); WR25_09839 (SH3 domain-containing protein); WR25_24187 (7TM_GPCR_Srx domain-containing protein); WR25_25003 (7TM_GPCR_Srx domain-containing protein); WR25_03300 (Uncharacterized protein); WR25_00342 (Uncharacterized protein); WR25_24518 (ABC transmembrane type-1 domain-containing protein); WR25_14450 (Uncharacterized protein); WR25_24964 (Uncharacterized protein); WR25_26223 (Uncharacterized protein); WR25_24020 (Uncharacterized protein); WR25_23146 (Uncharacterized protein); WR25_18961 (Uncharacterized protein)
Peroxisomal transport: WR25_25662 (Saposin B-type domain-containing protein); WR25_09893 (Uncharacterized protein); WR25_13562 (ABC transporter domain-containing protein); WR25_14417 (Uncharacterized protein); WR25_23239 (RING-type domain-containing protein); WR25_18188 (Uncharacterized protein); WR25_09869 (Pex14_N domain-containing protein); WR25_25036 (Uncharacterized protein); WR25_05806 (Pex14_N domain-containing protein); WR25_16430 (Pex2_Pex12 domain-containing protein); WR25_14233 (SH3 domain-containing protein); WR25_27067 (ABC transmembrane type-1 domain-containing protein); WR25_04633 (RING-type domain-containing protein); WR25_15347 (Uncharacterized protein); WR25_02164 (Uncharacterized protein); WR25_23443 (RING-type domain-containing protein); WR25_09839 (SH3 domain-containing protein); WR25_24187 (7TM_GPCR_Srx domain-containing protein); WR25_25003 (7TM_GPCR_Srx domain-containing protein); WR25_03300 (Uncharacterized protein); WR25_24518 (ABC transmembrane type-1 domain-containing protein); WR25_24964 (Uncharacterized protein); WR25_26223 (Uncharacterized protein); WR25_24020 (Uncharacterized protein); WR25_23146 (Uncharacterized protein); WR25_18961 (Uncharacterized protein)
Protein targeting to peroxisome, and Fatty acid transmembrane transport: WR25_09893 (Uncharacterized protein); WR25_14417 (Uncharacterized protein); WR25_23239 (RING-type domain-containing protein); WR25_09869 (Pex14_N domain-containing protein); WR25_25036 (Uncharacterized protein); WR25_05806 (Pex14_N domain-containing protein); WR25_16430 (Pex2_Pex12 domain-containing protein); WR25_14233 (SH3 domain-containing protein); WR25_27067 (ABC transmembrane type-1 domain-containing protein); WR25_04633 (RING-type domain-containing protein); WR25_15347 (Uncharacterized protein); WR25_23443 (RING-type domain-containing protein); WR25_09839 (SH3 domain-containing protein); WR25_25003 (7TM_GPCR_Srx domain-containing protein); WR25_03300 (Uncharacterized protein); WR25_24964 (Uncharacterized protein); WR25_24020 (Uncharacterized protein); WR25_18961 (Uncharacterized protein)
Protein targeting to peroxisome: WR25_09893 (Uncharacterized protein); WR25_14417 (Uncharacterized protein); WR25_23239 (RING-type domain-containing protein); WR25_09869 (Pex14_N domain-containing protein); WR25_05806 (Pex14_N domain-containing protein); WR25_16430 (Pex2_Pex12 domain-containing protein); WR25_14233 (SH3 domain-containing protein); WR25_04633 (RING-type domain-containing protein); WR25_23443 (RING-type domain-containing protein); WR25_09839 (SH3 domain-containing protein); WR25_03300 (Uncharacterized protein); WR25_24964 (Uncharacterized protein); WR25_18961 (Uncharacterized protein)
Peroxisomal importomer complex, and Pex19 protein: WR25_23239 (RING-type domain-containing protein); WR25_05806 (Pex14_N domain-containing protein); WR25_04633 (RING-type domain-containing protein); WR25_09839 (SH3 domain-containing protein); WR25_18961 (Uncharacterized protein)
Peroxisomal importomer complex, and Pex19 protein: WR25_09869 (Pex14_N domain-containing protein); WR25_16430 (Pex2_Pex12 domain-containing protein); WR25_14233 (SH3 domain-containing protein); WR25_23443 (RING-type domain-containing protein); WR25_24964 (Uncharacterized protein)
acyl-CoA hydrolase activity, and Macromolecule depalmitoylation: WR25_09928 (Uncharacterized protein); WR25_01290 (4HBT domain-containing protein); WR25_07143 (Uncharacterized protein); WR25_18134 (Uncharacterized protein); WR25_27287 (Uncharacterized protein); WR25_08589 (Uncharacterized protein); WR25_08588 (Uncharacterized protein); WR25_07021 (Uncharacterized protein); WR25_19626 (Exonuclease domain-containing protein); WR25_00826 (Uncharacterized protein); WR25_04131 (Uncharacterized protein); WR25_04206 (Uncharacterized protein); WR25_26452 (Uncharacterized protein); WR25_05124 (BAAT_C domain-containing protein); WR25_05125 (Uncharacterized protein); WR25_11711 (Uncharacterized protein); WR25_10980 (Uncharacterized protein); WR25_11978 (Uncharacterized protein); WR25_13198 (Hydrolase_4 domain-containing protein); WR25_10313 (Hydrolase_4 domain-containing protein); WR25_03352 (Uncharacterized protein); WR25_01984 (Bile_Hydr_Trans domain-containing protein); WR25_24503 (Uncharacterized protein); WR25_20813 (Uncharacterized protein); WR25_10117 (Uncharacterized protein); WR25_24676 (Uncharacterized protein); WR25_00295 (Uncharacterized protein); WR25_12939 (4HBT domain-containing protein); WR25_18147 (Uncharacterized protein); WR25_02518 (HotDog ACOT-type domain-containing protein)
acyl-CoA hydrolase activity: WR25_09928 (Uncharacterized protein); WR25_01290 (4HBT domain-containing protein); WR25_18134 (Uncharacterized protein); WR25_27287 (Uncharacterized protein); WR25_08588 (Uncharacterized protein); WR25_26452 (Uncharacterized protein); WR25_05124 (BAAT_C domain-containing protein); WR25_05125 (Uncharacterized protein); WR25_10980 (Uncharacterized protein); WR25_11978 (Uncharacterized protein); WR25_10313 (Hydrolase_4 domain-containing protein); WR25_01984 (Bile_Hydr_Trans domain-containing protein); WR25_24503 (Uncharacterized protein); WR25_20813 (Uncharacterized protein); WR25_10117 (Uncharacterized protein); WR25_00295 (Uncharacterized protein); WR25_12939 (4HBT domain-containing protein); WR25_02518 (HotDog ACOT-type domain-containing protein)
BAAT/Acyl-CoA thioester hydrolase C-terminal, and Thioesterase-like superfamily: WR25_09928 (Uncharacterized protein); WR25_01290 (4HBT domain-containing protein); WR25_18134 (Uncharacterized protein); WR25_05124 (BAAT_C domain-containing protein); WR25_05125 (Uncharacterized protein); WR25_11978 (Uncharacterized protein); WR25_01984 (Bile_Hydr_Trans domain-containing protein); WR25_20813 (Uncharacterized protein); WR25_10117 (Uncharacterized protein); WR25_00295 (Uncharacterized protein); WR25_02518 (HotDog ACOT-type domain-containing protein)
Acyl-CoA thioester hydrolase/BAAT, N-terminal, and Cytosolic acyl coenzyme A thioester hydrolase: WR25_18134 (Uncharacterized protein); WR25_05125 (Uncharacterized protein); WR25_01984 (Bile_Hydr_Trans domain-containing protein); WR25_20813 (Uncharacterized protein); WR25_00295 (Uncharacterized protein); WR25_02518 (HotDog ACOT-type domain-containing protein)
Regulation of proton transport, and Positive regulation of intestinal absorption: WR25_23856 (Uncharacterized protein); WR25_11243 (Uncharacterized protein); WR25_08888 (Uncharacterized protein); WR25_26733 (Sodium/hydrogen exchanger); WR25_14337 (Sodium/hydrogen exchanger)
Modulator of levamisole receptor-1, and Acetylcholine-gated channel complex: WR25_07143 (Uncharacterized protein); WR25_07021 (Uncharacterized protein); WR25_00826 (Uncharacterized protein); WR25_04131 (Uncharacterized protein); WR25_04206 (Uncharacterized protein); WR25_11711 (Uncharacterized protein); WR25_03352 (Uncharacterized protein); WR25_18147 (Uncharacterized protein)
CLN3 protein, and Glycosyl hydrolases family 38 C-terminal domain 1: WR25_13399 (Uncharacterized protein); WR25_02914 (Battenin); WR25_25384 (Battenin); WR25_07449 (Battenin); WR25_19322 (Alpha-mannosidase); WR25_03064 (Battenin); WR25_03612 (Battenin); WR25_19466 (Battenin); WR25_03357 (Battenin); WR25_09317 (Battenin); WR25_10005 (Secretory carrier-associated membrane protein); WR25_14754 (EamA domain-containing protein); WR25_16880 (Battenin); WR25_22348 (Battenin); WR25_06244 (Alpha-mannosidase); WR25_09211 (Uncharacterized protein); WR25_21904 (Battenin)
CLN3 protein: WR25_02914 (Battenin); WR25_25384 (Battenin); WR25_07449 (Battenin); WR25_19322 (Alpha-mannosidase); WR25_03064 (Battenin); WR25_03612 (Battenin); WR25_09317 (Battenin); WR25_16880 (Battenin); WR25_22348 (Battenin); WR25_06244 (Alpha-mannosidase); WR25_09211 (Uncharacterized protein)
Battens disease protein Cln3, subgroup, and Glycosyl hydrolases family 38 C-terminal domain 1: WR25_02914 (Battenin); WR25_19322 (Alpha-mannosidase); WR25_03064 (Battenin); WR25_09317 (Battenin); WR25_22348 (Battenin); WR25_06244 (Alpha-mannosidase)
Mixed, incl. Acylglycerol lipase activity, and Ubiquitin-dependent protein binding: WR25_15687 (DUF727 domain-containing protein); WR25_23625 (Hydrolase_4 domain-containing protein); WR25_04837 (Hydrolase_4 domain-containing protein); WR25_04562 (Uncharacterized protein); WR25_02411 (ATP-dependent DNA helicase); WR25_04950 (AB hydrolase-1 domain-containing protein); WR25_12546 (AB hydrolase-1 domain-containing protein); WR25_05791 (RING-type domain-containing protein); WR25_22468 (ANK_REP_REGION domain-containing protein); WR25_15284 (Uncharacterized protein); WR25_03661 (ANK_REP_REGION domain-containing protein); WR25_00499 (DUF676 domain-containing protein); WR25_19583 (Uncharacterized protein); WR25_12430 (Uncharacterized protein); WR25_14220 (Uncharacterized protein); WR25_20270 (AB hydrolase-1 domain-containing protein); WR25_08980 (Uncharacterized protein)
Mixed, incl. Acylglycerol lipase activity, and Alpha/beta hydrolase domain-containing protein 18: WR25_23625 (Hydrolase_4 domain-containing protein); WR25_04837 (Hydrolase_4 domain-containing protein); WR25_04562 (Uncharacterized protein); WR25_02411 (ATP-dependent DNA helicase); WR25_04950 (AB hydrolase-1 domain-containing protein); WR25_12546 (AB hydrolase-1 domain-containing protein); WR25_05791 (RING-type domain-containing protein); WR25_15284 (Uncharacterized protein); WR25_03661 (ANK_REP_REGION domain-containing protein); WR25_12430 (Uncharacterized protein); WR25_14220 (Uncharacterized protein); WR25_20270 (AB hydrolase-1 domain-containing protein)
Monoacylglycerol catabolic process, and Acetylesterase activity: WR25_04837 (Hydrolase_4 domain-containing protein); WR25_04950 (AB hydrolase-1 domain-containing protein); WR25_12546 (AB hydrolase-1 domain-containing protein); WR25_14220 (Uncharacterized protein); WR25_20270 (AB hydrolase-1 domain-containing protein)
Mixed, incl. Thioredoxin-disulfide reductase activity, and Transcription factor AP-2: WR25_03923 (Uncharacterized protein); WR25_15729 (Thioredoxin domain-containing protein); WR25_04084 (CS domain-containing protein); WR25_14707 (TF_AP-2 domain-containing protein); WR25_13798 (BTB_2 domain-containing protein); WR25_09366 (TF_AP-2 domain-containing protein); WR25_08111 (BTB domain-containing protein); WR25_20868 (Thioredoxin domain-containing protein); WR25_20869 (Thioredoxin domain-containing protein); WR25_27219 (BTB_2 domain-containing protein); WR25_14514 (BTB_2 domain-containing protein); WR25_24038 (TF_AP-2 domain-containing protein); WR25_22506 (Thioredoxin domain-containing protein); WR25_22507 (Thioredoxin-like_fold domain-containing protein); WR25_10526 (TF_AP-2 domain-containing protein); WR25_09730 (BTB_2 domain-containing protein); WR25_02979 (Thioredoxin domain-containing protein); WR25_12233 (E3 ubiquitin-protein ligase); WR25_27058 (Thioredoxin-like_fold domain-containing protein); WR25_04018 (BTB_2 domain-containing protein); WR25_05466 (TF_AP-2 domain-containing protein); WR25_03654 (Uncharacterized protein); WR25_27131 (Uncharacterized protein); WR25_26183 (Uncharacterized protein); WR25_11577 (Uncharacterized protein); WR25_04517 (Thioredoxin domain-containing protein); WR25_21887 (Thioredoxin-like_fold domain-containing protein); WR25_12707 (TF_AP-2 domain-containing protein); WR25_07081 (Uncharacterized protein); WR25_00699 (CS domain-containing protein); WR25_06413 (Uncharacterized protein); WR25_16830 (BTB_2 domain-containing protein); WR25_06221 (TF_AP-2 domain-containing protein); WR25_05815 (Uncharacterized protein)
Transcription factor AP-2, and BTB/POZ domain: WR25_14707 (TF_AP-2 domain-containing protein); WR25_13798 (BTB_2 domain-containing protein); WR25_09366 (TF_AP-2 domain-containing protein); WR25_27219 (BTB_2 domain-containing protein); WR25_14514 (BTB_2 domain-containing protein); WR25_24038 (TF_AP-2 domain-containing protein); WR25_10526 (TF_AP-2 domain-containing protein); WR25_04018 (BTB_2 domain-containing protein); WR25_05466 (TF_AP-2 domain-containing protein); WR25_11577 (Uncharacterized protein); WR25_12707 (TF_AP-2 domain-containing protein); WR25_07081 (Uncharacterized protein); WR25_16830 (BTB_2 domain-containing protein); WR25_06221 (TF_AP-2 domain-containing protein)
Transcription factor AP-2, and BTB/POZ domain: WR25_14707 (TF_AP-2 domain-containing protein); WR25_13798 (BTB_2 domain-containing protein); WR25_14514 (BTB_2 domain-containing protein); WR25_24038 (TF_AP-2 domain-containing protein); WR25_05466 (TF_AP-2 domain-containing protein); WR25_12707 (TF_AP-2 domain-containing protein); WR25_07081 (Uncharacterized protein); WR25_16830 (BTB_2 domain-containing protein)
Mixed, incl. Myosin head (motor domain), and Transglutaminase/protease-like homologues: WR25_15725 (Myosin motor domain-containing protein); WR25_07743 (Myosin N-terminal SH3-like domain-containing protein); WR25_26309 (LIM zinc-binding domain-containing protein); WR25_19285 (F-BAR domain-containing protein); WR25_12241 (MHD domain-containing protein); WR25_00007 (LIM zinc-binding domain-containing protein); WR25_17924 (Uncharacterized protein); WR25_12650 (Uncharacterized protein); WR25_20815 (G domain-containing protein); WR25_15060 (Myosin motor domain-containing protein); WR25_15059 (Myosin motor domain-containing protein)
Thioredoxin-disulfide reductase activity, and SPEC3/Stum: WR25_03923 (Uncharacterized protein); WR25_15729 (Thioredoxin domain-containing protein); WR25_04084 (CS domain-containing protein); WR25_08111 (BTB domain-containing protein); WR25_20868 (Thioredoxin domain-containing protein); WR25_20869 (Thioredoxin domain-containing protein); WR25_22506 (Thioredoxin domain-containing protein); WR25_22507 (Thioredoxin-like_fold domain-containing protein); WR25_02979 (Thioredoxin domain-containing protein); WR25_12233 (E3 ubiquitin-protein ligase); WR25_27058 (Thioredoxin-like_fold domain-containing protein); WR25_03654 (Uncharacterized protein); WR25_04517 (Thioredoxin domain-containing protein); WR25_21887 (Thioredoxin-like_fold domain-containing protein); WR25_00699 (CS domain-containing protein); WR25_06413 (Uncharacterized protein)
Thioredoxin-disulfide reductase activity, and NudC domain-containing protein 1: WR25_04084 (CS domain-containing protein); WR25_08111 (BTB domain-containing protein); WR25_20868 (Thioredoxin domain-containing protein); WR25_20869 (Thioredoxin domain-containing protein); WR25_22507 (Thioredoxin-like_fold domain-containing protein); WR25_02979 (Thioredoxin domain-containing protein); WR25_27058 (Thioredoxin-like_fold domain-containing protein); WR25_03654 (Uncharacterized protein); WR25_21887 (Thioredoxin-like_fold domain-containing protein); WR25_00699 (CS domain-containing protein)
Thioredoxin-like, and NudC domain-containing protein 1: WR25_04084 (CS domain-containing protein); WR25_20868 (Thioredoxin domain-containing protein); WR25_02979 (Thioredoxin domain-containing protein); WR25_27058 (Thioredoxin-like_fold domain-containing protein); WR25_21887 (Thioredoxin-like_fold domain-containing protein)
Transglutaminase/protease-like homologues, and Muniscin, C-terminal: WR25_26309 (LIM zinc-binding domain-containing protein); WR25_19285 (F-BAR domain-containing protein); WR25_12241 (MHD domain-containing protein); WR25_00007 (LIM zinc-binding domain-containing protein); WR25_17924 (Uncharacterized protein)
